One subsystem of KBase model GCF_000023985.1, a genome-scale metabolic model of Methanocaldococcus fervens AG86: 5 reactions and 3 genes.
The model file names no subsystems; reactions are grouped by the subsystem or pathway that their identifiers have in BiGG, VMH, KEGG or MetaCyc, so a group may be only a fragment of its pathway.

1. Biotin synthase, EC 2.8.1.6
   S-Adenosyl-L-methionine + S + Dethiobiotin -> L-Methionine + H+ + BIOT + 5'-Deoxyadenosine  (cytosol)
   Genes: bioB

2. thiazole phosphate synthesis
   ATP + L-Tyrosine + L-Cysteine + 1-deoxy-D-xylulose5-phosphate -> H2O + CO2 + PPi + AMP + L-Alanine + 2 H+ + 4-Methyl-5--2-phosphoethyl-thiazole + 4-Hydroxy-benzylalcohol  (cytosol)
   Genes: MEFER_RS04150

3. Cobalt-precorrin-2 C(20)-methyltransferase, EC 2.1.1.151
   S-Adenosyl-L-methionine + 2 H+ + Cobalt-precorrin 2 <-> S-Adenosyl-homocysteine + Cobalt-precorrin 3  (cytosol)
   Genes: cobI

4. S-adenosylmethione:2-demethylmenaquinone methyltransferase
   S-Adenosyl-L-methionine + 2-Demethylmenaquinone 8 -> S-Adenosyl-homocysteine + H+ + Menaquinone 8  (cytosol)

5. protoporphyrinogen oxidase (anaerobic), EC 1.3.3.4
   3 Succinate + Protoporphyrin -> 3 Fumarate + ProtoporphyrinogenIX  (cytosol)

Subsystem: Cofactor and Prosthetic Group Biosynthesis